FAD biosynthesis in Salipaludibacillus aurantiacus

Class: Cofactor biosynthesis. Proteins placed by automatic annotation (unreviewed entries).

Sub-pathway: FAD from FMN
Step 1 of 1: FAD synthase (EC 2.7.7.2); riboflavin kinase (EC 2.7.1.26). Genes: SAMN05518684_102220 (A0A1H9QGU8)
  FMN + ATP + H(+) = FAD + diphosphate [RHEA:17237]
  riboflavin + ATP = FMN + ADP + H(+) [RHEA:14357]
